assimilatory sulfate reduction II

Organism: Oryza punctata
Source: OpunctataCyc enzyme list, placed on PMN pathways by enzyme name (computationally predicted pathway/genome database)

Steps:
1. H+ + sulfate + ATP => adenosine 5'-phosphosulfate + diphosphate (EC 2.7.7.4; SULFATE-ADENYLYLTRANS-RXN)
   enzyme: sulfate adenylyltransferase, encoded by OPUNC03G30940, OPUNC04G00700
2. adenosine 5'-phosphosulfate + 2 glutathione => 2 H+ + sulfite + AMP + glutathione disulfide (EC 1.8.4.9; 1.8.4.9-RXN)
   enzyme: adenylyl-sulfate reductase (glutathione), encoded by OPUNC07G14550
3. sulfite + 6 reduced ferredoxin [iron-sulfur] cluster + 8 H+ => hydrogen sulfide + 6 oxidized ferredoxin [iron-sulfur] cluster + 3 H2O (EC 1.8.7.1; SULFITE-REDUCTASE-FERREDOXIN-RXN)
   enzyme: octaheme sulfite reductase, encoded by OPUNC02G00690, OPUNC05G19590

Genes (5): OPUNC03G30940, OPUNC04G00700, OPUNC07G14550, OPUNC02G00690, OPUNC05G19590

Identifier: SULFMETII-PWY
Synonyms: sulfur metabolism; sulfur assimilation
Pathway class: Assimilatory Sulfate Reduction
Linked pathways: adenosine 5'-phosphosulfate -> sulfate activation for sulfonation; hydrogen sulfide -> L-cysteine biosynthesis I
Evidence in the reference record: computational

Summary (from the reference record of this pathway):
Plants serve as nutritional sulfur sources for animals. In higher plants, sulfur metabolism starts with sulfate which is acquired from soil by plant roots. The uptake of sulfate into roots and subsequent transport to leaves are mediated by sulfate transporter(s). Sulfate must be reduced before it can be incorporated into organic compounds. The reduction of sulfate to sulfide involves several intermediates. First, sulfur is activated to APS (adenosine 5'-phosphosulfate). Next, the activated form, APS, enters either the reductive sulfate assimilation pathway involving APS reductase and sulfite reductase, or the sulfation pathway involving APS kinase. The sulfation pathway is a minor pathway for sulfate assimilation. Its product PAPS is used as a sulfuryl donor in sulfotransferase reactions where a sulfate group is added to an oxygen moiety to form a sulfate ester bond. One example is the biosynthesis of glucosinolates. In the reductive assimilation pathway, sulfide is incorporated into cysteine, and later into methionine (L-methionine biosynthesis II (plants)), which are the two major sulfur-containing organic compounds in plants. Interesting points of the pathway enzymes: OAS thiol-lyase (OAS-TL) and serine acetyltransferase (SAT) can form an enzyme complex and the formation of the complex is thought to play an important role in enzyme regulation. In the complex form, SAT activity is high, whereas OAS-TL activity is low. When the complex dissociates, SAT becomes inactive and OAS-TL is more active. The formation of the complex is regulated by the concentration of OAS (O-acetylserine) and sulfide, where OAS triggers the dissociation of the complex and sulfide counteracts the effect of OAS. When sulfur supply is available, the enzyme complex forms and more OAS accumulate by active SAT. OAS is subsequently converted to cysteine by free, unbound OAS-TL which is in excess supply in the cell. When the plant is under deficient sulfur supply, OAS accumulates as a result. OAS triggers the dissociation of the complex and SAT becomes inactive to ensure no additional OAS is generated. Regulation of the pathway: In addition to the above mentioned enzyme regulation mechanism, sulfate assimilation is developmentally regulated. The highest activities of sulfate assimilation enzymes are found in growing tissues including young leaves and root tips where there is a high demand for cysteine and metionine for protein biosynthesis. The pathway is also regulated by supply of the reductants, glutathione for APS reductase and ferredoxin for sulfite reductase. In photosynthetic leaves, photosynthesis is the ultimate source of electrons. In leaves, the activity of sulfite reductase was shown directly linked to circadian phasing. Gene expression of sulfate assimilation enzymes is also found induced by sulfur deficiency conditions, exposure of plants to heavy metals, and oxidative stress. See more in reviews[PMID 16307301].
